MapMan bin: OPP > oxidative PP > 6-phosphogluconolactonase
Species: Physcomitrium patens
Database: MapMan bin assignment (MapMan 3, cosmoss V1.6)
Identifier: 7.1.2
Parent bin: OPP > oxidative PP

Genes assigned to this bin (5):
Pp1s260_17V6.1 Pp1s1_158V6.1 Pp1s260_17V6.3 Pp1s260_17V6.4 Pp1s260_17V6.2
